One subsystem of Tetrapisispora_phaffii (Yeast-Species-GEMs, models), a genome-scale metabolic model of Tetrapisispora phaffii: 16 reactions and 1 gene.

- ATP + 1-phosphatidyl-1D-myo-inositol 4-phosphate (1-16:0, 2-16:1) => ADP + H+ + 1-phosphatidyl-1D-myo-inositol 4,5-bisphosphate (1-16:0, 2-16:1) in the nucleus. PI 4-P 5-kinase (1-16:0, 2-16:1), nucleus (EC 2.7.1.68), encoded by MSS4 [G8BZY3_TETPH].
- ATP + 1-phosphatidyl-1D-myo-inositol 4-phosphate (1-16:1, 2-16:1) => ADP + H+ + 1-phosphatidyl-1D-myo-inositol 4,5-bisphosphate (1-16:1, 2-16:1) in the nucleus. PI 4-P 5-kinase (1-16:1, 2-16:1), nucleus (EC 2.7.1.68), encoded by MSS4 [G8BZY3_TETPH].
- ATP + 1-phosphatidyl-1D-myo-inositol 4-phosphate (1-18:0, 2-16:1) => ADP + H+ + 1-phosphatidyl-1D-myo-inositol 4,5-bisphosphate (1-18:0, 2-16:1) in the nucleus. PI 4-P 5-kinase (1-18:0, 2-16:1), nucleus (EC 2.7.1.68), encoded by MSS4 [G8BZY3_TETPH].
- ATP + 1-phosphatidyl-1D-myo-inositol 4-phosphate (1-18:1, 2-16:1) => ADP + H+ + 1-phosphatidyl-1D-myo-inositol 4,5-bisphosphate (1-18:1, 2-16:1) in the nucleus. PI 4-P 5-kinase (1-18:1, 2-16:1), nucleus (EC 2.7.1.68), encoded by MSS4 [G8BZY3_TETPH].
- ATP + 1-phosphatidyl-1D-myo-inositol 4-phosphate (1-16:0, 2-18:1) => ADP + H+ + 1-phosphatidyl-1D-myo-inositol 4,5-bisphosphate (1-16:0, 2-18:1) in the nucleus. PI 4-P 5-kinase (1-16:0, 2-18:1), nucleus (EC 2.7.1.68), encoded by MSS4 [G8BZY3_TETPH].
- ATP + 1-phosphatidyl-1D-myo-inositol 4-phosphate (1-16:1, 2-18:1) => ADP + H+ + 1-phosphatidyl-1D-myo-inositol 4,5-bisphosphate (1-16:1, 2-18:1) in the nucleus. PI 4-P 5-kinase (1-16:1, 2-18:1), nucleus (EC 2.7.1.68), encoded by MSS4 [G8BZY3_TETPH].
- ATP + 1-phosphatidyl-1D-myo-inositol 4-phosphate (1-18:0, 2-18:1) => ADP + H+ + 1-phosphatidyl-1D-myo-inositol 4,5-bisphosphate (1-18:0, 2-18:1) in the nucleus. PI 4-P 5-kinase (1-18:0, 2-18:1), nucleus (EC 2.7.1.68), encoded by MSS4 [G8BZY3_TETPH].
- ATP + 1-phosphatidyl-1D-myo-inositol 4-phosphate (1-18:1, 2-18:1) => ADP + H+ + 1-phosphatidyl-1D-myo-inositol 4,5-bisphosphate (1-18:1, 2-18:1) in the nucleus. PI 4-P 5-kinase (1-18:1, 2-18:1), nucleus (EC 2.7.1.68), encoded by MSS4 [G8BZY3_TETPH].
- ATP + 1-phosphatidyl-1D-myo-inositol 4-phosphate (1-16:0, 2-16:1) => H+ + ADP + 1-phosphatidyl-1D-myo-inositol 4,5-bisphosphate (1-16:0, 2-16:1) in the cell envelope. PI 4-P 5-kinase (1-16:0, 2-16:1), cell envelope (EC 2.7.1.68), encoded by MSS4 [G8BZY3_TETPH].
- ATP + 1-phosphatidyl-1D-myo-inositol 4-phosphate (1-16:1, 2-16:1) => H+ + ADP + 1-phosphatidyl-1D-myo-inositol 4,5-bisphosphate (1-16:1, 2-16:1) in the cell envelope. PI 4-P 5-kinase (1-16:1, 2-16:1), cell envelope (EC 2.7.1.68), encoded by MSS4 [G8BZY3_TETPH].
- ATP + 1-phosphatidyl-1D-myo-inositol 4-phosphate (1-18:0, 2-16:1) => H+ + ADP + 1-phosphatidyl-1D-myo-inositol 4,5-bisphosphate (1-18:0, 2-16:1) in the cell envelope. PI 4-P 5-kinase (1-18:0, 2-16:1), cell envelope (EC 2.7.1.68), encoded by MSS4 [G8BZY3_TETPH].
- ATP + 1-phosphatidyl-1D-myo-inositol 4-phosphate (1-18:1, 2-16:1) => H+ + ADP + 1-phosphatidyl-1D-myo-inositol 4,5-bisphosphate (1-18:1, 2-16:1) in the cell envelope. PI 4-P 5-kinase (1-18:1, 2-16:1), cell envelope (EC 2.7.1.68), encoded by MSS4 [G8BZY3_TETPH].
- ATP + 1-phosphatidyl-1D-myo-inositol 4-phosphate (1-16:0, 2-18:1) => H+ + ADP + 1-phosphatidyl-1D-myo-inositol 4,5-bisphosphate (1-16:0, 2-18:1) in the cell envelope. PI 4-P 5-kinase (1-16:0, 2-18:1), cell envelope (EC 2.7.1.68), encoded by MSS4 [G8BZY3_TETPH].
- ATP + 1-phosphatidyl-1D-myo-inositol 4-phosphate (1-16:1, 2-18:1) => H+ + ADP + 1-phosphatidyl-1D-myo-inositol 4,5-bisphosphate (1-16:1, 2-18:1) in the cell envelope. PI 4-P 5-kinase (1-16:1, 2-18:1), cell envelope (EC 2.7.1.68), encoded by MSS4 [G8BZY3_TETPH].
- ATP + 1-phosphatidyl-1D-myo-inositol 4-phosphate (1-18:0, 2-18:1) => H+ + ADP + 1-phosphatidyl-1D-myo-inositol 4,5-bisphosphate (1-18:0, 2-18:1) in the cell envelope. PI 4-P 5-kinase (1-18:0, 2-18:1), cell envelope (EC 2.7.1.68), encoded by MSS4 [G8BZY3_TETPH].
- ATP + 1-phosphatidyl-1D-myo-inositol 4-phosphate (1-18:1, 2-18:1) => H+ + ADP + 1-phosphatidyl-1D-myo-inositol 4,5-bisphosphate (1-18:1, 2-18:1) in the cell envelope. PI 4-P 5-kinase (1-18:1, 2-18:1), cell envelope (EC 2.7.1.68), encoded by MSS4 [G8BZY3_TETPH].

Subsystem: Mitophagy - yeast